A KEGG organism pathway
Organism: Hordeum vulgare subsp. vulgare (domesticated barley) (Eukaryotes > Plants > Monocots > Grass family)
The steps and any description are KEGG's general ones. This genome's genes are matched to them by orthology.

Reactions
- 2-Aminoethylphosphonate => CMP-2-aminoethylphosphonate. CTP + 2-Aminoethylphosphonate <=> Diphosphate + CMP-2-aminoethylphosphonate (R04247, EC 2.7.7.14). Catalysed by ethanolamine-phosphate cytidylyltransferase: 123395982, 123444871, 123448111.
- CMP-2-aminoethylphosphonate => Diacylglyceryl-2-aminoethylphosphonate. CMP-2-aminoethylphosphonate + 1,2-Diacyl-sn-glycerol <=> CMP + Diacylglyceryl-2-aminoethylphosphonate (R04920, EC 2.7.8.1). Catalysed by ethanolaminephosphotransferase: 123402200, 123413608.
- N-Trimethyl-2-aminoethylphosphonate => CMP-N-trimethyl-2-aminoethylphosphonate. CTP + N-Trimethyl-2-aminoethylphosphonate <=> Diphosphate + CMP-N-trimethyl-2-aminoethylphosphonate (R02590, EC 2.7.7.15). Catalysed by choline-phosphate cytidylyltransferase: 123401470, 123436836.

This pathway is Phosphonate and phosphinate metabolism - Hordeum vulgare subsp. vulgare (domesticated barley).
KEGG pathway hvg00440
Class: Metabolism > Metabolism of other amino acids

Natural products containing carbon-phosphorous bonds, so-called C-P compounds, are derivatives of phosphonate and phosphinate with substitution of alkyl group for hydrogen of phosphorus-hydrogen bonds. C-P compounds have been found in many organisms, but only protists and bacteria, mostly Actinobacteria, have biosynthetic capacity. A common reaction in the biosynthetic pathway is C-P bond forming reaction from phosphoenolpyruvate (PEP) to phosphonopyruvate (PnPy) catalyzed by PEP phosphomutase. 2-Aminoethylphosphonate (AEP) is the most abundant C-P compound in the natural world. AEP derivatives include phosphonoprotein, phosphonoglycan, and phosphonolipid. Other known C-P compounds are bioactive substances used in medicine (antibiotics) and agriculture (herbicide) such as fosfomycin, FR-33289, rhizocticin, and bialaphos.
